One subsystem of EMBL GEMs Simonsiella muelleri ATCC 29453, a genome-scale metabolic model of Simonsiella muelleri ATCC 29453: 65 reactions and 3 genes.
The model file names no subsystems; reactions are grouped by the subsystem or pathway that their identifiers have in BiGG, VMH, KEGG or MetaCyc, so a group may be only a fragment of its pathway.

reaction | equation | compartment | EC | gene rule | PMID
(R)-Propane-1,2-diol transport via diffusion (extracellular to periplasm) | (R)-Propane-1,2-diol [extracellular space] <-> (R)-Propane-1,2-diol [periplasm] | several | - | - | -
23cAMP transport via diffusion (extracellular to periplasm) | 2',3'-Cyclic AMP [extracellular space] <-> 2',3'-Cyclic AMP [periplasm] | several | - | - | -
23cCMP transport via diffusion (extracellular to periplasm) | 2',3'-Cyclic CMP [extracellular space] <-> 2',3'-Cyclic CMP [periplasm] | several | - | - | -
23cGMP transport via diffusion (extracellular to periplasm) | 2',3'-Cyclic GMP [extracellular space] <-> 2',3'-Cyclic GMP [periplasm] | several | - | - | -
23cUMP transport via diffusion (extracellular to periplasm) | 2',3'-Cyclic UMP [extracellular space] <-> 2',3'-Cyclic UMP [periplasm] | several | - | - | -
LalaDgluMdap (tripeptide) transport via diffusion (extracellular to periplasm) | L-alanine-D-glutamate-meso-2,6-diaminoheptanedioate [extracellular space] <-> L-alanine-D-glutamate-meso-2,6-diaminoheptanedioate [periplasm] | several | - | - | -
Acetate transport via diffusion (extracellular to periplasm) | Acetate [extracellular space] <-> Acetate [periplasm] | several | - | WP_002641143.1 or WP_002642905.1 | -
Adenine transport via diffusion (extracellular to periplasm) | Adenine [extracellular space] <-> Adenine [periplasm] | several | - | - | -
L-alanine transport via diffusion (extracellular to periplasm) | L-Alanine [extracellular space] <-> L-Alanine [periplasm] | several | - | - | -
L-asparagine transport via diffusion (extracellular to periplasm) | L-Asparagine [extracellular space] <-> L-Asparagine [periplasm] | several | - | - | -
Beta-alanine transport via diffusion (extracellular to periplasm) | Beta-Alanine [extracellular space] <-> Beta-Alanine [periplasm] | several | - | - | -
Butyrate transport via diffusion (extracellular to periplasm) | Butyrate (n-C4:0) [extracellular space] <-> Butyrate (n-C4:0) [periplasm] | several | - | WP_002641143.1 or WP_002642905.1 | -
Calcium (Ca+2) transport via diffusion (extracellular to periplasm) | Calcium [extracellular space] <-> Calcium [periplasm] | several | 3.6.3.8 | WP_002641143.1 or WP_002642905.1 | -
Cadmium (Cd+2) transport via diffusion (extracellular to periplasm) | Cadmium [extracellular space] <-> Cadmium [periplasm] | several | - | WP_002641143.1 or WP_002642905.1 | -
Choline transport via diffusion (extracellular to periplasm) | Choline [extracellular space] <-> Choline [periplasm] | several | - | - | -
Chloride (Cl-1) transport via diffusion (extracellular to periplasm) | Chloride [extracellular space] <-> Chloride [periplasm] | several | - | WP_002641143.1 or WP_002642905.1 | -
CO2 transport via diffusion (extracellular to periplasm) | CO2 [extracellular space] <-> CO2 [periplasm] | several | - | WP_002641143.1 or WP_002642905.1 | -
L-carnitine transport via diffusion (extracellular to periplasm) | L-Carnitine [extracellular space] <-> L-Carnitine [periplasm] | several | - | - | -
Copper (Cu+2) transport via diffusion (extracellular to periplasm) | Cu2+ [extracellular space] <-> Cu2+ [periplasm] | several | - | WP_002641143.1 or WP_002642905.1 | -
Cytidine transport via diffusion (extracellular to periplasm) | Cytidine [extracellular space] <-> Cytidine [periplasm] | several | - | - | -
Decanoate transport via diffusion (extracellular to periplasm) | Decanoate (n-C10:0) [extracellular space] <-> Decanoate (n-C10:0) [periplasm] | several | - | - | -
D-serine transport via diffusion (extracellular to periplasm) | D-Serine [extracellular space] <-> D-Serine [periplasm] | several | - | - | -
Ethanol transport via diffusion (extracellular to periplasm) | Ethanol [extracellular space] <-> Ethanol [periplasm] | several | - | WP_002641143.1 or WP_002642905.1 | -
Iron (II) transport via diffusion (extracellular to periplasm) | Fe2+ [extracellular space] <-> Fe2+ [periplasm] | several | - | WP_002641143.1 or WP_002642905.1 | -
Formate transport via diffusion (extracellular to periplasm) | Formate [extracellular space] <-> Formate [periplasm] | several | - | WP_002641143.1 or WP_002642905.1 | -
Fumarate transport via diffusion (extracellular to periplasm) | Fumarate [extracellular space] <-> Fumarate [periplasm] | several | - | - | -
Glycero-3-phosphoethanolamine transport via diffusion (extracellular to periplasm) | Sn-Glycero-3-phosphoethanolamine [extracellular space] <-> Sn-Glycero-3-phosphoethanolamine [periplasm] | several | - | - | -
D-glucuronat transport via diffusion (extracellular to periplasm) | D-Glucuronate [extracellular space] <-> D-Glucuronate [periplasm] | several | - | WP_002641143.1 or WP_002642905.1 | -
Glycerol transport via diffusion (extracellular to periplasm) | Glycerol [extracellular space] <-> Glycerol [periplasm] | several | - | WP_002641143.1 or WP_002642905.1 | -
Glycine transport via diffusion (extracellular to periplasm) | Glycine [extracellular space] <-> Glycine [periplasm] | several | - | - | -
Guanosine transport via diffusion (extracellular to periplasm) | Guanosine [extracellular space] <-> Guanosine [periplasm] | several | - | - | -
H2O transport via diffusion (extracellular to periplasm) | H2O [extracellular space] <-> H2O [periplasm] | several | - | WP_002641130.1 or WP_002641143.1 or WP_002642905.1 (can also be spontaneous) | -
Hydrogen transport via diffusion (extracellular to periplasm) | H2 [extracellular space] <-> H2 [periplasm] | several | - | WP_002641143.1 or WP_002642905.1 | -
Proton transport via diffusion (extracellular to periplasm) | H+ [extracellular space] <-> H+ [periplasm] | several | - | WP_002641143.1 or WP_002642905.1 | -
Hexanoate transport via diffusion (extracellular to periplasm) | Hexanoate (n-C6:0) [extracellular space] <-> Hexanoate (n-C6:0) [periplasm] | several | - | - | -
Hypoxanthine transport via diffusion (extracellular to periplasm) | Hypoxanthine [extracellular space] <-> Hypoxanthine [periplasm] | several | - | WP_002641143.1 or WP_002642905.1 | -
L-isoleucine transport via diffusion (extracellular to periplasm) | L-Isoleucine [extracellular space] <-> L-Isoleucine [periplasm] | several | - | WP_002641143.1 or WP_002642905.1 | -
Potassium transport via diffusion (extracellular to periplasm) | Potassium [extracellular space] <-> Potassium [periplasm] | several | - | WP_002641143.1 or WP_002642905.1 | -
L-leucine transport via diffusion (extracellular to periplasm) | L-Leucine [extracellular space] <-> L-Leucine [periplasm] | several | - | WP_002641143.1 or WP_002642905.1 | -
D-Malate transport via diffusion (extracellular to periplasm) | D-Malate [extracellular space] <-> D-Malate [periplasm] | several | - | - | -
Methanol transport via diffusion (extracellular to periplasm) | Methanol [extracellular space] <-> Methanol [periplasm] | several | - | WP_002641143.1 or WP_002642905.1 | -
Magnesium (Mg+2) transport via diffusion (extracellular to periplasm) | Magnesium [extracellular space] <-> Magnesium [periplasm] | several | - | WP_002641143.1 or WP_002642905.1 | -
Manganese (Mn+2) transport via diffusion (extracellular to periplasm) | Mn2+ [extracellular space] <-> Mn2+ [periplasm] | several | - | WP_002641143.1 or WP_002642905.1 | -
Nitrious oxide transport via diffusion (extracellular to periplasm) | Nitrous oxide [extracellular space] <-> Nitrous oxide [periplasm] | several | - | - | -
Sodium transport via diffusion (extracellular to periplasm) | Sodium [extracellular space] <-> Sodium [periplasm] | several | - | WP_002641143.1 or WP_002642905.1 | -
Ammonia transport via diffusion (extracellular to periplasm) | Ammonium [extracellular space] <-> Ammonium [periplasm] | several | - | WP_002641143.1 or WP_002642905.1 (can also be spontaneous) | -
Nickel transport via diffusion (extracellular to periplasm) | Nickel [extracellular space] <-> Nickel [periplasm] | several | - | WP_002641143.1 or WP_002642905.1 | -
Nitrite transport via diffusion (extracellular to periplasm) | Nitrite [extracellular space] <-> Nitrite [periplasm] | several | - | WP_002641143.1 or WP_002642905.1 | -
Nitrate transport via diffusion (extracellular to periplasm) | Nitrate [extracellular space] <-> Nitrate [periplasm] | several | - | WP_002641143.1 or WP_002642905.1 | -
Oxaloacetate transport via diffusion extracellular to periplasm | Oxaloacetate [extracellular space] <-> Oxaloacetate [periplasm] | several | 5.3.2.2 | - | -
Octanoate transport via diffusion (extracellular to periplasm) | Octanoate (n-C8:0) [extracellular space] <-> Octanoate (n-C8:0) [periplasm] | several | - | - | -
Ornithine transport via diffusion (extracellular to periplasm) | Ornithine [extracellular space] <-> Ornithine [periplasm] | several | - | - | -
Orotate transport via diffusion (extracellular to periplasm) | Orotate [extracellular space] <-> Orotate [periplasm] | several | - | - | -
Phosphate transport via diffusion (extracellular to periplasm) | Phosphate [extracellular space] <-> Phosphate [periplasm] | several | - | WP_002641143.1 or WP_002642905.1 | -
Propionate transport via diffusion | Propionate (n-C3:0) [extracellular space] <-> Propionate (n-C3:0) [periplasm] | several | - | WP_002641143.1 or WP_002642905.1 | -
L-Prolinylglycine transport via diffusion (extracellular to periplasm) | L-Prolinylglycine [extracellular space] <-> L-Prolinylglycine [periplasm] | several | - | - | -
L-proline transport via diffusion (extracellular to periplasm) | L-Proline [extracellular space] <-> L-Proline [periplasm] | several | - | - | -
Pyruvate transport via diffusion (extracellular to periplasm) | Pyruvate [extracellular space] <-> Pyruvate [periplasm] | several | - | WP_002641143.1 or WP_002642905.1 | -
L-serine transport via diffusion (extracellular to periplasm) | L-Serine [extracellular space] <-> L-Serine [periplasm] | several | - | - | -
Sulfate transport via diffusion (extracellular to periplasm) | Sulfate [extracellular space] <-> Sulfate [periplasm] | several | - | WP_002641143.1 or WP_002642905.1 | -
Trehalose transport via diffusion (extracellular to periplasm) | Trehalose [extracellular space] <-> Trehalose [periplasm] | several | - | - | -
L-tryptophan transport via diffusion (extracellular to periplasm) | L-Tryptophan [extracellular space] <-> L-Tryptophan [periplasm] | several | - | - | -
L-valine transport via diffusion (extracellular to periplasm) | L-Valine [extracellular space] <-> L-Valine [periplasm] | several | - | WP_002641143.1 or WP_002642905.1 | -
Xanthine transport via diffusion (extracellular to periplasm) | Xanthine [extracellular space] <-> Xanthine [periplasm] | several | - | - | -
Zinc (Zn+2) transport via diffusion (extracellular to periplasm) | Zinc [extracellular space] <-> Zinc [periplasm] | several | - | WP_002641143.1 or WP_002642905.1 | -

Genes: WP_002641143.1, WP_002642905.1, WP_002641130.1

Subsystem: Transport, Outer Membrane Porin